One subsystem of AGORA2 Fournierella massiliensis DSM 100451, a genome-scale metabolic model of Fournierella massiliensis DSM 100451, version 2.01: 3 reactions and 2 genes.

reaction | equation | compartment | EC | gene rule | PMID
ATP:(R)-Glycerate 3-Phosphotransferase Ec:2.7.1.31 | ATP + D-glycerate => 3-Phospho-D-glycerate + ADP + H+ | cytosol | 2.7.1.31 | BN3267_RS13920 | -
Isocitrate:NADP+ Oxidoreductase (Decarboxylating) Ec:1.1.1.42 | Isocitrate + NADP+ <=> oxalatosuccinate(3-) + H+ + NADPH | cytosol | 1.1.1.42 | BN3267_RS00800 | -
Oxalosuccinate:NADP+ Oxidoreductase (Decarboxylating) Ec:1.1.1.42 | oxalatosuccinate(3-) + H+ => 2-Oxoglutarate + CO2 | cytosol | 1.1.1.42 | BN3267_RS00800 | -

Genes: BN3267_RS00800, BN3267_RS13920

Subsystem: Unassigned